Organism: Capsella rubella
Source: PlantRegMap
Method: promoter scan with the factor's binding motif, no further support

Genes with the motif in their promoter (214):
Carubv10000313m.g, Carubv10008427m.g, Carubv10016646m.g, Carubv10001302m.g, Carubv10001149m.g, Carubv10014715m.g, Carubv10002343m.g, Carubv10006684m.g, Carubv10021954m.g, Carubv10012046m.g, Carubv10024258m.g, Carubv10024060m.g, Carubv10020245m.g, Carubv10010489m.g, Carubv10011060m.g, Carubv10004216m.g, Carubv10015086m.g, Carubv10020210m.g, Carubv10022873m.g, Carubv10020562m.g, Carubv10010738m.g, Carubv10023862m.g, Carubv10017283m.g, Carubv10014874m.g, Carubv10027687m.g,
Carubv10017091m.g, Carubv10007654m.g, Carubv10019502m.g, Carubv10013168m.g, Carubv10025756m.g, Carubv10016408m.g, Carubv10003128m.g, Carubv10015979m.g, Carubv10016177m.g, Carubv10004231m.g, Carubv10026860m.g, Carubv10002993m.g, Carubv10002390m.g, Carubv10025689m.g, Carubv10001317m.g, Carubv10010061m.g, Carubv10015142m.g, Carubv10004984m.g, Carubv10007918m.g, Carubv10023689m.g, Carubv10009396m.g, Carubv10026830m.g, Carubv10018697m.g, Carubv10000331m.g, Carubv10005028m.g,
Carubv10009934m.g, Carubv10015076m.g, Carubv10007713m.g, Carubv10009183m.g, Carubv10023436m.g, Carubv10011850m.g, Carubv10008777m.g, Carubv10018034m.g, Carubv10014537m.g, Carubv10016197m.g, Carubv10027066m.g, Carubv10027374m.g, Carubv10026683m.g, Carubv10013558m.g, Carubv10013037m.g, Carubv10026819m.g, Carubv10025772m.g, Carubv10018775m.g, Carubv10019678m.g, Carubv10015480m.g, Carubv10015079m.g, Carubv10017990m.g, Carubv10027752m.g, Carubv10019440m.g, Carubv10016377m.g,
Carubv10002258m.g, Carubv10017545m.g, Carubv10005833m.g, Carubv10020181m.g, Carubv10002041m.g, Carubv10027264m.g, Carubv10017228m.g, Carubv10019178m.g, Carubv10016446m.g, Carubv10002671m.g, Carubv10004480m.g, Carubv10014377m.g, Carubv10008910m.g, Carubv10008592m.g, Carubv10001883m.g, Carubv10015840m.g, Carubv10002348m.g, Carubv10018179m.g, Carubv10021071m.g, Carubv10002662m.g, Carubv10016295m.g, Carubv10010004m.g, Carubv10009614m.g, Carubv10010068m.g, Carubv10020018m.g,
Carubv10026764m.g, Carubv10003038m.g, Carubv10016258m.g, Carubv10013660m.g, Carubv10008314m.g, Carubv10010758m.g, Carubv10003394m.g, Carubv10000177m.g, Carubv10002557m.g, Carubv10019423m.g, Carubv10016974m.g, Carubv10005543m.g, Carubv10014362m.g, Carubv10008394m.g, Carubv10016043m.g, Carubv10012856m.g, Carubv10014709m.g, Carubv10021507m.g, Carubv10024807m.g, Carubv10015692m.g, Carubv10020462m.g, Carubv10001593m.g, Carubv10001468m.g, Carubv10000601m.g, Carubv10022533m.g,
Carubv10023114m.g, Carubv10015240m.g, Carubv10024821m.g, Carubv10014658m.g, Carubv10018390m.g, Carubv10005256m.g, Carubv10015912m.g, Carubv10015220m.g, Carubv10010323m.g, Carubv10005722m.g, Carubv10001841m.g, Carubv10025612m.g, Carubv10015961m.g, Carubv10001440m.g, Carubv10010268m.g, Carubv10018162m.g, Carubv10003259m.g, Carubv10026325m.g, Carubv10011075m.g, Carubv10014739m.g, Carubv10020535m.g, Carubv10025500m.g, Carubv10016321m.g, Carubv10024562m.g, Carubv10018753m.g,
Carubv10002276m.g, Carubv10023731m.g, Carubv10000156m.g, Carubv10014050m.g, Carubv10024083m.g, Carubv10004500m.g, Carubv10023991m.g, Carubv10022595m.g, Carubv10002977m.g, Carubv10010290m.g, Carubv10015827m.g, Carubv10010174m.g, Carubv10014336m.g, Carubv10012219m.g, Carubv10014871m.g, Carubv10008947m.g, Carubv10024557m.g, Carubv10019242m.g, Carubv10010279m.g, Carubv10000240m.g, Carubv10018191m.g, Carubv10000846m.g, Carubv10001821m.g, Carubv10008968m.g, Carubv10015813m.g,
Carubv10028423m.g, Carubv10003725m.g, Carubv10027346m.g, Carubv10019439m.g, Carubv10027110m.g, Carubv10027462m.g, Carubv10025366m.g, Carubv10005770m.g, Carubv10013521m.g, Carubv10022815m.g, Carubv10021624m.g, Carubv10024342m.g, Carubv10010233m.g, Carubv10019184m.g, Carubv10021549m.g, Carubv10006455m.g, Carubv10025175m.g, Carubv10004655m.g, Carubv10025480m.g, Carubv10003519m.g, Carubv10004820m.g, Carubv10026897m.g, Carubv10027028m.g, Carubv10028071m.g, Carubv10001611m.g,
Carubv10022949m.g, Carubv10019371m.g, Carubv10007972m.g, Carubv10009036m.g, Carubv10004315m.g, Carubv10021885m.g, Carubv10005900m.g, Carubv10015038m.g, Carubv10025085m.g, Carubv10020817m.g, Carubv10010149m.g, Carubv10023827m.g, Carubv10022793m.g, Carubv10025864m.g

Regulon: Carubv10000715m.g targets
